Organism: Crystallibacter crystallopoietes. Proteins placed by automatic annotation (unreviewed entries).

Sub-pathway: (S)-dihydroorotate from bicarbonate
Step 1 of 3: carbamoyl-phosphate synthase (glutamine-hydrolyzing) (EC 6.3.5.5); glutaminase (EC 3.5.1.2). Genes: carA (SAMN04489742_4054, A0A1H1GFM4)
  hydrogencarbonate + L-glutamine + 2 ATP + H2O = carbamoyl phosphate + L-glutamate + 2 ADP + phosphate + 2 H(+) [RHEA:18633]
  L-glutamine + H2O = L-glutamate + NH4(+) [RHEA:15889]
Step 1 of 3: carbamoyl-phosphate synthase (glutamine-hydrolyzing) (EC 6.3.5.5); carbamoyl-phosphate synthase (ammonia) (EC 6.3.4.16). Genes: carB (SAMN04489742_4055, A0A1H1GFP4)
  hydrogencarbonate + L-glutamine + 2 ATP + H2O = carbamoyl phosphate + L-glutamate + 2 ADP + phosphate + 2 H(+) [RHEA:18633]
  hydrogencarbonate + NH4(+) + 2 ATP = carbamoyl phosphate + 2 ADP + phosphate + 2 H(+) [RHEA:18029]
Step 2 of 3: aspartate carbamoyltransferase (EC 2.1.3.2). Genes: pyrB (SAMN04489742_4051, A0A1H1GFR7)
  carbamoyl phosphate + L-aspartate = N-carbamoyl-L-aspartate + phosphate + H(+) [RHEA:20013]
Step 3 of 3: dihydroorotase (EC 3.5.2.3). Genes: pyrC (SAMN04489742_4052, A0A1H1GFU8)
  (S)-dihydroorotate + H2O = N-carbamoyl-L-aspartate + H(+) [RHEA:24296]

Sub-pathway: orotate from (S)-dihydroorotate (quinone route)
Step 1 of 1: dihydroorotate dehydrogenase (quinone) (EC 1.3.5.2). Genes: pyrD (SAMN04489742_4092, A0A1H1GHU9)
  (S)-dihydroorotate + a quinone = orotate + a quinol [RHEA:30187]

Sub-pathway: UMP from orotate
Step 1 of 2: orotate phosphoribosyltransferase (EC 2.4.2.10). Genes: pyrE (SAMN04489742_1819, A0A1H1CBS3)
  orotidine 5'-phosphate + diphosphate = orotate + 5-phospho-alpha-D-ribose 1-diphosphate [RHEA:10380]
Step 2 of 2: orotidine-5'-phosphate decarboxylase (EC 4.1.1.23). Genes: pyrF (SAMN04489742_4056, A0A1H1GFG6)
  orotidine 5'-phosphate + H(+) = UMP + CO2 [RHEA:11596]

Pathway: UMP biosynthesis via de novo pathway (pyrimidine metabolism) in Crystallibacter crystallopoietes.
